Inorganic Ion Transport and Metabolism in Lyngbya confervoides BDU141951
Subsystem of EMBL GEMs Lyngbya confervoides BDU141951, a genome-scale metabolic model of Lyngbya confervoides BDU141951. It holds 38 reactions and 38 genes.
The model file names no subsystems; reactions are grouped by the subsystem or pathway that their identifiers have in BiGG, VMH, KEGG or MetaCyc, so a group may be only a fragment of its pathway.

1. Calcium (Ca+2) transport out via proton antiport (periplasm) (CA2t3pp)
   Calcium [cytosol] + H+ [periplasm] → H+ [cytosol] + Calcium [periplasm]
   Genes: WP_039728085.1

2. Calcium / sodium antiporter (1:1) (CAt6pp)
   Calcium [cytosol] + Sodium [periplasm] ⇌ Sodium [cytosol] + Calcium [periplasm]
   Genes: WP_039724832.1

3. Chloride transport out via proton antiport (2:1) (periplasm) (CLt3_2pp)
   H+ [cytosol] + 2 Chloride [periplasm] → 2 Chloride [cytosol] + H+ [periplasm]
   Genes: WP_044151136.1

4. Cuprous Oxidase (Cu+1) (CU1Opp), EC 1.16.3
   4 Cu+ + 4 H+ + O2 → 4 Cu2+ + 2 H2O  (periplasm)
   Genes: WP_039724643.1 or WP_039726376.1 or WP_039728140.1 or WP_039728142.1

5. Copper transport in via permease (no H+) (CU2tpp)
   Cu2+ [periplasm] → Cu2+ [cytosol]
   Genes: WP_039728570.1

6. FMNH2-dependent monooxygenase (methanesulfonate) (FDMO2), EC 1.14.14.5
   Reduced FMN + Methanesulfonate + O2 → Formaldehyde + FMN + H+ + H2O + Sulfite  (cytosol)

7. Fe-enterobactin transport via ABC system (periplasm) (FEENTERabcpp), EC 3.6.3.34
   ATP [cytosol] + H2O [cytosol] + Fe-enterobactin [periplasm] → ADP [cytosol] + Fe-enterobactin [cytosol] + H+ [cytosol] + Phosphate [cytosol]

8. Fe-enterobactin reduction (Fe(III)-unloading) (FEENTERR1)
   Flavin adenine dinucleotide reduced + 2 Fe-enterobactin → 2 Enterochelin + Flavin adenine dinucleotide oxidized + 2 Fe2+ + 2 H+  (cytosol)

9. Iron (Fe+2) transport out via proton antiport (periplasm) (FE2t3pp)
   Fe2+ [cytosol] + H+ [periplasm] → H+ [cytosol] + Fe2+ [periplasm]
   Genes: WP_039725728.1

10. Iron (II) transport via ABC system (periplasm) (FE2abcpp)
   ATP [cytosol] + H2O [cytosol] + Fe2+ [periplasm] → ADP [cytosol] + Fe2+ [cytosol] + H+ [cytosol] + Phosphate [cytosol]
   Genes: WP_044148837.1

11. Iron (+2) transport in via permease (no H+) (FE2tpp)
   Fe2+ [periplasm] → Fe2+ [cytosol]
   Genes: WP_039728570.1

12. Ferroxidase (FEROpp), EC 1.16.3.1
   4 Fe2+ + 4 H+ + O2 → 4 Fe3+ + 2 H2O  (periplasm)
   Genes: WP_039724643.1 or WP_039726376.1 or WP_039728140.1 or WP_039728142.1

13. Iron (III) transport via ABC system (periplasm to cytoplasm) (FE3abcpp), EC 3.6.3.30
   ATP [cytosol] + H2O [cytosol] + Fe3+ [periplasm] → ADP [cytosol] + Fe3+ [cytosol] + H+ [cytosol] + Phosphate [cytosol]
   Genes: WP_039724923.1 and WP_039725293.1 and WP_039729330.1

14. Enterochelin transport (secretion periplasm) (FEENTERtex)
   Enterochelin [periplasm] + H+ [periplasm] → H+ [cytosol] + Enterochelin [extracellular space]
   Genes: WP_084607124.1

15. Magnesium (Mg+2) ABC transporter (ubtake, periplasm) (MG2uabcpp), EC 3.6.3.2
   ATP [cytosol] + H2O [cytosol] + Magnesium [periplasm] → ADP [cytosol] + H+ [cytosol] + Magnesium [cytosol] + Phosphate [cytosol]
   Genes: WP_039728658.1 or WP_039729857.1 or WP_039729864.1

16. Molybdate transport via ABC system (periplasm) (MOBDabcpp), EC 3.6.3.29
   ATP [cytosol] + H2O [cytosol] + Molybdate [periplasm] → ADP [cytosol] + H+ [cytosol] + Molybdate [cytosol] + Phosphate [cytosol]
   Genes: WP_084607242.1 and WP_084607243.1

17. Sodium transport out via proton antiport (cytoplasm to periplasm) (NAt3pp)
   Sodium [cytosol] + H+ [periplasm] → H+ [cytosol] + Sodium [periplasm]
   Genes: WP_039729492.1 or WP_039730209.1 or WP_063776175.1 or WP_084607111.1

18. Ammonia reversible transport (periplasm) (NH4tpp)
   Ammonium [periplasm] ⇌ Ammonium [cytosol]
   Genes: none (spontaneous)

19. Nitrite transport in via proton symport, reversible (periplasm) (NO2t2rpp)
   H+ [periplasm] + Nitrite [periplasm] ⇌ H+ [cytosol] + Nitrite [cytosol]
   Genes: WP_052287914.1

20. O2 transport via diffusion (periplasm) (O2tpp)
   O2 [periplasm] ⇌ O2 [cytosol]
   Genes: none (spontaneous)

21. Salmochelin S4 Fe III transport via ABC system periplasm (SALCHS4FEabcpp)
   ATP [cytosol] + H2O [cytosol] + Salmochelin-S4-Fe-III [periplasm] → ADP [cytosol] + H+ [cytosol] + Phosphate [cytosol] + Salmochelin-S4-Fe-III [cytosol]

22. Salmochelin S4 Fe III reduction Fe III unloading (SALCHS4FER1)
   Flavin adenine dinucleotide reduced + 2 Salmochelin-S4-Fe-III → Flavin adenine dinucleotide oxidized + 2 Fe2+ + 2 H+ + 2 Salmochelin-S4  (cytosol)

23. Salmochelin S4 transport secretion periplasm (SALCHS4tex)
   H+ [periplasm] + Salmochelin-S4 [periplasm] → H+ [cytosol] + Salmochelin-S4 [extracellular space]

24. Sulfate transport in via proton symport (periplasm to cytoplasm) (SO4t2pp)
   H+ [periplasm] + Sulfate [periplasm] → H+ [cytosol] + Sulfate [cytosol]

25. Cadmium (Cd+2) transport out via proton antiport (periplasm) (CD2t3pp)
   Cadmium [cytosol] + H+ [periplasm] → H+ [cytosol] + Cadmium [periplasm]
   Genes: WP_039725728.1 or WP_039729113.1 or WP_084607065.1

26. Cadmium (+2) transport in via permease (no H+) (CD2tpp)
   Cadmium [periplasm] → Cadmium [cytosol]
   Genes: WP_039728570.1

27. Cobalt II transport via ABC system periplasm I (Cobalt2abcppI)
   ATP [cytosol] + H2O [cytosol] + Co2+ [periplasm] → ADP [cytosol] + Co2+ [cytosol] + H+ [cytosol] + Phosphate [cytosol]
   Genes: WP_039724706.1 and WP_039724707.1 and WP_084606897.1

28. Cobalt (Co+2) transport out via proton antiport (periplasm) (COBALT2t3pp)
   Co2+ [cytosol] + H+ [periplasm] → H+ [cytosol] + Co2+ [periplasm]
   Genes: WP_039725728.1 or WP_039729113.1 or WP_084607065.1

29. Cobalt transport in via permease (no H+) (COBALT2tpp)
   Co2+ [periplasm] → Co2+ [cytosol]
   Genes: WP_039728570.1

30. Potassium transport in via proton symport (periplasm) (Kt2pp)
   H+ [periplasm] + Potassium [periplasm] → H+ [cytosol] + Potassium [cytosol]
   Genes: WP_039724172.1 or WP_044151391.1 or (WP_039722785.1 and WP_039724172.1) or (WP_039724827.1 and WP_039726214.1 and WP_039730049.1)

31. Potassium transport out via proton antiport (periplasm) (Kt3pp)
   Potassium [cytosol] + H+ [periplasm] → H+ [cytosol] + Potassium [periplasm]
   Genes: WP_039726266.1 or WP_039729969.1

32. Manganese (Mn+2) transport out via proton antiport (periplasm) (MN2t3pp)
   Mn2+ [cytosol] + H+ [periplasm] → H+ [cytosol] + Mn2+ [periplasm]
   Genes: WP_039725728.1 or WP_039729113.1 or WP_084607065.1

33. Manganese transport in via permease (no H+) (MN2tpp)
   Mn2+ [periplasm] → Mn2+ [cytosol]
   Genes: WP_039728570.1

34. Nickle (Ni+2) transport out via proton antiport (periplasm) (NI2t3pp)
   Nickel [cytosol] + H+ [periplasm] → H+ [cytosol] + Nickel [periplasm]
   Genes: WP_039725728.1 or WP_039729113.1 or WP_084607065.1

35. Nickel transport via ABC system (uptake, periplasm) (NI2uabcpp), EC 3.6.3.24
   ATP [cytosol] + H2O [cytosol] + Nickel [periplasm] → ADP [cytosol] + H+ [cytosol] + Nickel [cytosol] + Phosphate [cytosol]
   Genes: WP_039724706.1 and WP_039724707.1 and WP_084606897.1

36. Zinc (Zn+2) ABC transporter, efflux (periplasm) (ZN2abcpp), EC 3.6.3.5
   ATP [cytosol] + H2O [cytosol] + Zinc [cytosol] → ADP [cytosol] + H+ [cytosol] + Phosphate [cytosol] + Zinc [periplasm]
   Genes: WP_072041382.1

37. Zinc transport in via permease (no H+) (ZN2tpp)
   Zinc [periplasm] → Zinc [cytosol]
   Genes: WP_039728570.1

38. Zinc (Zn+2) transport out via proton antiport (periplasm) (ZN2t3pp)
   Zinc [cytosol] + H+ [periplasm] → H+ [cytosol] + Zinc [periplasm]
   Genes: WP_039725728.1 or WP_039729113.1 or WP_084607065.1

Genes: WP_039728085.1, WP_039724832.1, WP_039725728.1, WP_039729113.1, WP_084607065.1, WP_039728570.1, WP_044151136.1, WP_039724706.1, WP_039724707.1, WP_084606897.1, WP_039724643.1, WP_039726376.1, WP_039728140.1, WP_039728142.1, WP_044148837.1, WP_039724923.1, WP_039725293.1, WP_039729330.1, WP_084607124.1, WP_039724172.1, WP_044151391.1, WP_039722785.1, WP_039724827.1, WP_039726214.1, WP_039730049.1, WP_039726266.1, WP_039729969.1, WP_039728658.1, WP_039729857.1, WP_039729864.1, WP_084607242.1, WP_084607243.1, WP_039729492.1, WP_039730209.1, WP_063776175.1, WP_084607111.1, WP_052287914.1, WP_072041382.1